Pathway: Pyrimidine metabolism - Streptomyces griseoaurantiacus
KEGG pathway sgrs00240
Organism: Streptomyces griseoaurantiacus (Prokaryotes > Bacteria > Actinomycetota > Streptomyces)
The steps and any description are KEGG's general ones. This genome's genes are matched to them by orthology.
Only part of this genome's gene assignments is listed here.
Class: Metabolism > Nucleotide metabolism

[Pyrimidine deoxyribonucleotide biosynthesis, UDP => dTTP (module M00938, complete in this genome)]
1) UDP => dUDP. Reaction R02018.
2) dUDP <=> dUTP. ATP + dUDP <=> ADP + dUTP (R02331, EC 2.7.4.6). Catalysed by nucleoside-diphosphate kinase: ndk (V9K83_22125).
3) dUTP => dUMP. dUTP + H2O <=> dUMP + Diphosphate (R02100, EC 3.6.1.23). Catalysed by dUTP diphosphatase: dut (V9K83_07505).
4) dUMP => dTMP. dUMP + 5,10-Methylenetetrahydrofolate <=> Dihydrofolate + dTMP (R02101, EC 2.1.1.45). Catalysed by thymidylate synthase: thyA (V9K83_15260).
5) dTMP => dTDP. ATP + dTMP <=> ADP + dTDP (R02094, EC 2.7.4.9). Catalysed by dTMP kinase: tmk (V9K83_14580).
6) dTDP <=> dTTP. ATP + dTDP <=> ADP + dTTP (R02093, EC 2.7.4.6). Catalysed by nucleoside-diphosphate kinase: ndk.

[Pyrimidine ribonucleotide biosynthesis, UMP => UDP/UTP,CDP/CTP (module M00052, partly present)]
1) UMP <=> UDP. ATP + UMP <=> ADP + UDP (R00158, EC 2.7.4.22). Catalysed by uridylate kinase: pyrH (V9K83_08505).
2) UDP <=> UTP. ATP + UDP <=> ADP + UTP (R00156, EC 2.7.4.6). Catalysed by nucleoside-diphosphate kinase: ndk.
3) UTP => CTP. Reaction R00571 or R00573.
4) CTP <=> CDP. ATP + CDP <=> ADP + CTP (R00570, EC 2.7.4.6). Catalysed by nucleoside-diphosphate kinase: ndk.

[Further reactions]
  5,6-Dihydrouracil <=> 3-Ureidopropionate. 5,6-Dihydrouracil + H2O <=> 3-Ureidopropionate (R02269, EC 3.5.2.2). Catalysed by dihydropyrimidinase: hydA (V9K83_05810).
  (R)-5,6-Dihydrothymine <=> (R)-3-Ureidoisobutyrate. (R)-5,6-Dihydrothymine + H2O <=> (R)-3-Ureidoisobutyrate (R03055, EC 3.5.2.2). Catalysed by dihydropyrimidinase: hydA.
  L-Glutamine => Carbamoyl phosphate. 2 ATP + L-Glutamine + HCO3- + H2O <=> 2 ADP + Orthophosphate + L-Glutamate + Carbamoyl phosphate (R00575, EC 6.3.5.5). Catalysed by carbamoyl-phosphate synthase large subunit: carB (V9K83_27250); carbamoyl-phosphate synthase small subunit: carA (V9K83_27245).
  Carbamoyl phosphate => N-Carbamoyl-L-aspartate. Carbamoyl phosphate + L-Aspartate <=> Orthophosphate + N-Carbamoyl-L-aspartate (R01397, EC 2.1.3.2). Catalysed by aspartate carbamoyltransferase catalytic subunit: V9K83_27230.
  N-Carbamoyl-L-aspartate <=> (S)-Dihydroorotate. (S)-Dihydroorotate + H2O <=> N-Carbamoyl-L-aspartate (R01993, EC 3.5.2.3). Catalysed by dihydroorotase: V9K83_27235.
  Orotate + 5-Phospho-alpha-D-ribose 1-diphosphate <=> Orotidine 5'-phosphate. Orotidine 5'-phosphate + Diphosphate <=> Orotate + 5-Phospho-alpha-D-ribose 1-diphosphate (R01870, EC 2.4.2.10). Catalysed by orotate phosphoribosyltransferase: pyrE (V9K83_15125).
  Orotidine 5'-phosphate => UMP. Orotidine 5'-phosphate <=> UMP + CO2 (R00965, EC 4.1.1.23). Catalysed by orotidine-5'-phosphate decarboxylase: pyrF (V9K83_27260).
  Uracil => UMP. UMP + Diphosphate <=> Uracil + 5-Phospho-alpha-D-ribose 1-diphosphate (R00966, EC 2.4.2.9). Catalysed by uracil phosphoribosyltransferase: upp (V9K83_17085); pyrimidine operon attenuation protein / uracil phosphoribosyltransferase: pyrR (V9K83_27225).
  dUMP => dUDP. ATP + dUMP <=> ADP + dUDP (R02098, EC 2.7.4.9). Catalysed by dTMP kinase: tmk.
  UTP => 3',5'-Cyclic UMP. UTP <=> 3',5'-Cyclic UMP + Diphosphate (R12998, EC 4.6.1.26). Catalysed by uridylate cyclase: V9K83_00025.
  CMP <=> CDP. ATP + CMP <=> ADP + CDP (R00512, EC 2.7.4.25). Catalysed by CMP/dCMP kinase: cmk (V9K83_25880).
  dCDP <=> dCTP. ATP + dCDP <=> ADP + dCTP (R02326, EC 2.7.4.6). Catalysed by nucleoside-diphosphate kinase: ndk.
  dCMP <=> dCDP. ATP + dCMP <=> ADP + dCDP (R01665, EC 2.7.4.25). Catalysed by CMP/dCMP kinase: cmk.
  2'-Deoxy-5-hydroxymethylcytidine-5'-diphosphate => 2'-Deoxy-5-hydroxymethylcytidine-5'-triphosphate. 2'-Deoxy-5-hydroxymethylcytidine-5'-diphosphate + ATP <=> 2'-Deoxy-5-hydroxymethylcytidine-5'-triphosphate + ADP (R00139, EC 2.7.4.6). Catalysed by nucleoside-diphosphate kinase: ndk.

[Modules complete in this genome]
  Pyrimidine deoxyribonucleotide biosynthesis, UDP => dTTP (M00938)
